Pathway: ATP-dependent chromatin remodeling - Leopardus geoffroyi (Geoffroy's cat)
KEGG pathway lgf03082
Organism: Leopardus geoffroyi (Geoffroy's cat) (Eukaryotes > Animals > Mammals > Carnivora)
Projected from a reference pathway through KEGG orthologs, so not all of it need apply to this organism.
Class: Genetic Information Processing > Chromosome

Genes
* POLE3 (123593469): DNA polymerase epsilon subunit 3 [K02326; EC 2.7.7.7]
* RUVBL1 (123606083): RuvB-like protein 1 [K04499; EC 5.6.2.4]
* UCHL5 (123586745): ubiquitin carboxyl-terminal hydrolase L5 [K05610; EC 3.4.19.12]
* ACTB (123589369): actin beta/gamma 1 [K05692]
* ACTG1 (123604130): actin beta/gamma 1 [K05692]
* HDAC1 (123597533): histone deacetylase 1/2 [K06067; EC 3.5.1.98]
* HDAC2 (123608888): histone deacetylase 1/2 [K06067; EC 3.5.1.98]
* TRRAP (123589380): transformation/transcription domain-associated protein [K08874]
* YY1 (123584308): transcription factor YY [K09201]
* YY2 (123594850): transcription factor YY [K09201]
* RBBP4 (123597543): histone-binding protein RBBP4 [K10752]
* 123594141: histone H2A-Bbd type 1-like isoform X1 [K11251]
* 123609470: histone H2A type 1-B [K11251]
* KAT5 (123602300): histone acetyltransferase HTATIP [K11304; EC 2.3.1.48]
* EP400 (123587780): E1A-binding protein p400 [K11320; EC 5.6.2.-]
* 123604276: bromodomain-containing protein 8 [K11321]
* EPC1 (123591656): enhancer of polycomb-like protein [K11322]
* EPC2 (123598913): enhancer of polycomb-like protein [K11322]
* DMAP1 (123597759): DNA methyltransferase 1-associated protein 1 [K11324]
* RUVBL2 (123578066): RuvB-like protein 2 [K11338; EC 5.6.2.3]
* MORF4L1 (123582387): mortality factor 4-like protein 1 [K11339]
* ACTL6A (123611214): actin-like protein 6A [K11340]
* YEATS4 (123591061): YEATS domain-containing protein 4 [K11341]
* MORF4L2 (123594931): mortality factor 4-like protein 2 [K11342]
* MRGBP (123579886): MRG-binding protein [K11343]
* MEAF6 (123597630): chromatin modification-related protein EAF6 [K11344]
* MBD2 (123588451): methyl-CpG-binding domain protein 2 [K11590]
* SMARCA2 (123593161): SWI/SNF-related matrix-associated actin-dependent regulator of chromatin subfamily A member 2/4 [K11647; EC 5.6.2.-]
* SMARCA4 (123605285): SWI/SNF-related matrix-associated actin-dependent regulator of chromatin subfamily A member 2/4 [K11647; EC 5.6.2.-]
* SMARCB1 (123588590): SWI/SNF-related matrix-associated actin-dependent regulator of chromatin subfamily B member 1 [K11648]
* SMARCC2 (123590433): SWI/SNF-related matrix-associated actin-dependent regulator of chromatin subfamily C [K11649]
* SMARCC1 (123605612): SWI/SNF-related matrix-associated actin-dependent regulator of chromatin subfamily C [K11649]
* SMARCD1 (123591678): SWI/SNF-related matrix-associated actin-dependent regulator of chromatin subfamily D [K11650]
* SMARCD2 (123603921): SWI/SNF-related matrix-associated actin-dependent regulator of chromatin subfamily D [K11650]
* SMARCD3 (123607133): SWI/SNF-related matrix-associated actin-dependent regulator of chromatin subfamily D [K11650]
* 123594736: SWI/SNF-related matrix-associated actin-dependent regulator of chromatin subfamily E member 1 [K11651]
* SMARCE1 (123603630): SWI/SNF-related matrix-associated actin-dependent regulator of chromatin subfamily E member 1 [K11651]
* ACTL6B (123589731): actin-like protein 6B [K11652]
* ARID1A (123597420): AT-rich interactive domain-containing protein 1 [K11653]
* ARID1B (123609213): AT-rich interactive domain-containing protein 1 [K11653]
* SMARCA5 (123591968): SWI/SNF-related matrix-associated actin-dependent regulator of chromatin subfamily A member 5 [K11654; EC 5.6.2.-]
* BAZ1A (123583551): bromodomain adjacent to zinc finger domain protein 1A [K11655]
* CHRAC1 (123585407): chromatin accessibility complex protein 1 [K11656]
* RSF1 (123601108): remodeling and spacing factor 1 [K11657]
* BAZ1B (123589488): bromodomain adjacent to zinc finger domain protein 1B [K11658]
* RBBP7 (123595124): histone-binding protein RBBP7 [K11659]
* MTA3 (123581180): metastasis-associated protein MTA [K11660]
* MTA1 (123584370): metastasis-associated protein MTA [K11660]
* MTA2 (123601822): metastasis-associated protein MTA [K11660]
* SRCAP (123588897): helicase SRCAP/SWR1 [K11661; EC 5.6.2.-]
* ACTR6 (123591724): actin-related protein 6 [K11662]
* ZNHIT1 (123589397): zinc finger HIT domain-containing protein 1 [K11663]
* INO80 (123583137): chromatin-remodeling ATPase INO80 [K11665; EC 5.6.2.-]
* INO80C (123587534): INO80 complex subunit C [K11667]
* INO80D (123599359): INO80 complex subunit D [K11668]
* NFRKB (123600933): nuclear factor related to kappa-B-binding protein [K11671]
* ACTR5 (123580217): actin-related protein 5 [K11672]
* ACTR8 (123605751): actin-related protein 8 [K11673]
* MCRS1 (123591377): microspherule protein 1 [K11674]
* SMARCA1 (123595453): SWI/SNF-related matrix-associated actin-dependent regulator of chromatin subfamily A member 1 [K11727; EC 5.6.2.-]
* PBRM1 (123605723): protein polybromo-1 [K11757]
* ARID2 (123591310): AT-rich interactive domain-containing protein 2 [K11765]
* DPF2 (123601948): zinc finger protein ubi-d4 [K13196]
* BAZ2A (123589996): bromodomain adjacent to zinc finger domain protein 2A [K15224]
* SS18L1 (123579898): protein SSXT [K15623]
* SS18 (123588417): protein SSXT [K15623]
* 123584053: LOW QUALITY PROTEIN: bromodomain-containing protein 9-like [K22184]
* PHF10 (123609317): BRG1-associated factor 45A [K22197]
* DPF1 (123579017): zinc finger protein neuro-d4/cer-d4 [K22198]
* DPF3 (123584056): zinc finger protein neuro-d4/cer-d4 [K22198]
* GATAD2B (123586675): transcriptional repressor p66 [K23194]
* GATAD2A (123605528): transcriptional repressor p66 [K23194]
* PHF6 (123594158): PHD finger protein 6 [K23310]
* BCL7A (123587404): B-cell CLL/lymphoma 7 protein [K25605]
* BCL7C (123588756): B-cell CLL/lymphoma 7 protein [K25605]
* BCL7B (123589759): B-cell CLL/lymphoma 7 protein [K25605]
* BICRA (123578133): BRD4-interacting chromatin-remodeling complex-associated protein [K25612]
* 123591950: cat eye syndrome critical region protein 2 [K25830]
* CDK2AP1 (123588305): cyclin-dependent kinase 2-associated protein 1 [K26454]
